Glycolysis/gluconeogenesis in Blautia wexlerae ERR2230049
Subsystem of AGORA2 Blautia wexlerae ERR2230049, a genome-scale metabolic model of Blautia wexlerae ERR2230049, version 2.01. It holds 29 reactions and 31 genes.

reaction | equation | compartment | EC | gene rule | PMID
6-phospho-beta-glucosidase | H2O + Salicin 6-phosphate -> 2-(Hydroxymethyl)phenol + D-Glucose 6-phosphate | cytosol | 3.2.1.86 | ERR2230049.contigs.RAST.CDS.618 | -
alpha-D-Glucose 6-phosphate ketol-isomerase | D-Glucose 6-phosphate <-> beta-D-glucose 6-phosphate | cytosol | 5.3.1.9 | ERR2230049.contigs.RAST.CDS.3187 | -
beta-D-Glucose 6-phosphate ketol-isomerase | beta-D-glucose 6-phosphate <-> D-Fructose 6-phosphate | cytosol | 5.3.1.9 | ERR2230049.contigs.RAST.CDS.3187 | -
Phosphofructokinase | ATP + D-Fructose 6-phosphate -> ADP + D-Fructose 1,6-bisphosphate + H+ | cytosol | 2.7.1.11 | ERR2230049.contigs.RAST.CDS.3371 or ERR2230049.contigs.RAST.CDS.2948 or ERR2230049.contigs.RAST.CDS.1567 or ERR2230049.contigs.RAST.CDS.2976 | -
Fructose-Bisphosphate Aldolase | D-Fructose 1,6-bisphosphate <-> Dihydroxyacetone phosphate + Glyceraldehyde 3-phosphate | cytosol | 4.1.2.13 | ERR2230049.contigs.RAST.CDS.227 or ERR2230049.contigs.RAST.CDS.2750 | -
Triose-Phosphate Isomerase | Dihydroxyacetone phosphate <-> Glyceraldehyde 3-phosphate | cytosol | 5.3.1.1 | ERR2230049.contigs.RAST.CDS.2225 | -
Glyceraldehyde-3-Phosphate Dehydrogenase | Glyceraldehyde 3-phosphate + NAD+ + phosphate <-> 3-Phospho-D-glyceroyl phosphate + H+ + NADH | cytosol | 1.2.1.12, 1.2.1.59 | ERR2230049.contigs.RAST.CDS.2223 | -
Acylphosphatase | 3-Phospho-D-glyceroyl phosphate + H2O -> 3-Phospho-D-glycerate + H+ + phosphate | cytosol | 3.6.1.7 | ERR2230049.contigs.RAST.CDS.2510 | -
Phosphoglycerate Kinase | 3-Phospho-D-glycerate + ATP <-> 3-Phospho-D-glyceroyl phosphate + ADP | cytosol | 2.7.2.3 | ERR2230049.contigs.RAST.CDS.2224 | -
Phosphoglycerate Mutase | D-Glycerate 2-phosphate <-> 3-Phospho-D-glycerate | cytosol | 5.4.2.1, 5.4.2.11, 5.4.2.12 | ERR2230049.contigs.RAST.CDS.2232 | -
Fructose-Bisphosphatase | D-Fructose 1,6-bisphosphate + H2O -> D-Fructose 6-phosphate + phosphate | cytosol | 3.1.3.11 | ERR2230049.contigs.RAST.CDS.3834 | -
Glucose-6-Phosphate Isomerase | D-Glucose 6-phosphate <-> D-Fructose 6-phosphate | cytosol | 5.3.1.9 | ERR2230049.contigs.RAST.CDS.3187 | -
Salicin 6 phosphate glucohydrolase | H2O + Salicin 6-phosphate -> 2-(Hydroxymethyl)phenol + beta-D-glucose 6-phosphate | cytosol | 3.2.1.86 | ERR2230049.contigs.RAST.CDS.618 | -
Arbutin 6-phosphate glucohydrolase | Arbutin 6-phosphate + H2O -> D-Glucose 6-phosphate + Hydroquinone | cytosol | 3.2.1.86 | ERR2230049.contigs.RAST.CDS.618 | -
Arbutin 6-phosphate glucohydrolase | Arbutin 6-phosphate + H2O -> beta-D-glucose 6-phosphate + Hydroquinone | cytosol | 3.2.1.86 | ERR2230049.contigs.RAST.CDS.618 | -
alcohol dehydrogenase (ethanol) | Ethanol + NAD+ <-> Acetaldehyde + H+ + NADH | cytosol | 1.1.1.1, 1.1.1.71 | ERR2230049.contigs.RAST.CDS.3461 or ERR2230049.contigs.RAST.CDS.3783 or ERR2230049.contigs.RAST.CDS.3715 or ERR2230049.contigs.RAST.CDS.2955 | -
Aldehyde Dehydrogenase (Acetaldehyde, NAD) | Acetaldehyde + H2O + NAD+ -> Acetate + 2 H+ + NADH | cytosol | 1.2.1.3, 1.2.1.5 | ERR2230049.contigs.RAST.CDS.2954 | -
6-phospho-beta-glucosidase | 6-Phospho-beta-D-glucosyl-(1,4)-D-glucose + H2O -> D-Glucose 6-phosphate + D-glucose | cytosol | 3.2.1.86 | ERR2230049.contigs.RAST.CDS.618 | -
aldose 1-epimerase (glucose), reversible | beta D-glucose <-> D-glucose | cytosol | 5.1.3.3 | ERR2230049.contigs.RAST.CDS.1769 | -
Hexokinase (D-Glucose:ATP) | ATP + D-glucose -> ADP + D-Glucose 6-phosphate + H+ | cytosol | 2.7.1.1, 2.7.1.2 | ERR2230049.contigs.RAST.CDS.2131 | -
Enolase | D-Glycerate 2-phosphate <-> H2O + Phosphoenolpyruvate | cytosol | 4.2.1.11 | ERR2230049.contigs.RAST.CDS.1159 or ERR2230049.contigs.RAST.CDS.298 | -
Pyruvate Kinase | ADP + H+ + Phosphoenolpyruvate -> ATP + Pyruvate | cytosol | 2.7.1.40 | ERR2230049.contigs.RAST.CDS.1624 | -
L-Lactate Dehydrogenase | L-lactate + NAD+ <-> H+ + NADH + Pyruvate | cytosol | 1.1.1.27 | ERR2230049.contigs.RAST.CDS.744 | -
Pyruvate,phosphate dikinase. | ATP + phosphate + Pyruvate -> AMP + H+ + Phosphoenolpyruvate + Diphosphate | cytosol | 2.7.9.1 | ERR2230049.contigs.RAST.CDS.2949 | -
fructose-1-phosphate kinase | ATP + D-Fructose 1-phosphate -> ADP + D-Fructose 1,6-bisphosphate + H+ | cytosol | 2.7.1.56 | ERR2230049.contigs.RAST.CDS.2868 and unknown gene | -
glucose-1-phosphate adenylyltransferase | ATP + D-Glucose 1-phosphate + H+ -> ADP alpha-D-glucoside(2-) + Diphosphate | cytosol | 2.7.7.27 | ERR2230049.contigs.RAST.CDS.2774 and (ERR2230049.contigs.RAST.CDS.3364 or ERR2230049.contigs.RAST.CDS.3363 or ERR2230049.contigs.RAST.CDS.2773) | -
ATPD-glucose 6-phosphotransferase | ATP + beta D-glucose -> ADP + beta-D-glucose 6-phosphate + H+ | cytosol | 2.7.1.1 | ERR2230049.contigs.RAST.CDS.2131 | -
Phosphofructokinase | ATP + D-Tagatose 6-phosphate -> ADP + H+ + D-Tagatose 1,6-biphosphate | cytosol | 2.7.1.11 | (ERR2230049.contigs.RAST.CDS.2868 and unknown gene) or (ERR2230049.contigs.RAST.CDS.2976 or ERR2230049.contigs.RAST.CDS.1567 or ERR2230049.contigs.RAST.CDS.2948 or ERR2230049.contigs.RAST.CDS.3371) | -
D-Glyceraldehyde:NAD+ Oxidoreductase Ec:1.2.1.3 | D-Glyceraldehyde + H2O + NAD+ <-> D-glycerate + 2 H+ + NADH | cytosol | 1.2.1.3 | ERR2230049.contigs.RAST.CDS.2954 | -